Adh1
Organism: Rattus norvegicus (translated from human by orthology)
Evidence: text mining, prediction, high-throughput screens or automatic expansion of pathway diagrams; not curated as such by hand
Identifier: P06757
Protein name: Alcohol dehydrogenase 1

Text-mined or predicted regulation:
1. Tbp induces transcription of Adh1 [ExTRI, PAZAR, DoRothEA confidence D; PMID 18250152, 2050667]
2. A0A8I6A7Z0 induces transcription of Adh1 [ExTRI; PMID 1996113]
3. A6JNM5 induces transcription of Adh1 [ExTRI; PMID 22301686]
4. A6K7B1 induces transcription of Adh1 [ExTRI; PMID 16153155]
5. Cebpb (CCAAT/enhancer-binding protein beta) induces transcription of Adh1 [ENCODE-distal, ExTRI, TFactS, DoRothEA confidence D; PMID 1620113]
6. Dbp (D site-binding protein) induces transcription of Adh1 [TFactS, DoRothEA confidence D; PMID 1620113]
7. Ddit3 induces transcription of Adh1 [ExTRI; PMID 14667815]
8. F1M7H3 induces transcription of Adh1 [ExTRI; PMID 16468993]
9. Sp1 (Transcription factor Sp1) induces transcription of Adh1 [GEREDB; PMID 1446829]
10. Transcription factors without a cited paper, each regulates transcription of Adh1: A0A8I5ZMQ8, Fos [ENCODE-distal, PAZAR, DoRothEA confidence D]; Gata3 [PAZAR, DoRothEA confidence D]; Jun, Jund [ENCODE-distal]